One subsystem of 1544413.3 (emmamglass/ProbioticsAndWomensHealth), a genome-scale metabolic model of Corynebacterium lowii: 9 reactions and 22 genes.
The model file names no subsystems; reactions are grouped by the subsystem or pathway that their identifiers have in BiGG, VMH, KEGG or MetaCyc, so a group may be only a fragment of its pathway.
Gene identifiers with a prefix, such as chn:A605_13115, appear to be sequence matches in KEGG and can belong to other species.

1. Acyl-Coa:1,2-Diacyl-Sn-Glycerol O-Acyltransferase, EC 2.3.1.20
   Triglyceride + CoA ⇌ 1,2-Diacyl-sn-glycerol + Acyl-CoA  (cytosol)
   Genes: chn:A605_13115 or gor:KTR9_0207 or cted:CTEST_01425 or cfk:CFRA_10970

2. Diacylglycerol Acylhydrolase, EC 3.1.1.3, 3.1.1.79
   H2O + 1,2-Diacyl-sn-glycerol ⇌ Carboxylic acid + Glyceride + H+  (cytosol)
   Genes: rha:RHA1_ro06372 or ckp:ckrop_0010 or cpl:Cp3995_1788 or crd:CRES_1896 or nno:NONO_c65830 or ntp:CRH09_34420

3. Monoacylglycerol Acylhydrolase, EC 3.1.1.23, 3.1.1.79
   H2O + Glyceride ⇌ Carboxylic acid + H+ + Glycerol  (cytosol)
   Genes: pnr:AT302_00715 or has:Halsa_0899

4. ATP:glycerol 3-phosphotransferase, EC 2.7.1.30
   ATP + Glycerol ⇌ ADP + H+ + Glycerol-3-phosphate  (cytosol)
   Genes: cgk:CGERO_05385

5. Sn-Glycerol-3-Phosphate Phosphohydrolase, EC 3.1.3.21
   Glycerol-3-phosphate + H2O → Glycerol + Phosphate  (cytosol)
   Genes: gom:D7316_01316 or npl:FGF80_10260 or cii:CIMIT_06015

6. ATP:1,2-diacylglycerol 3-phosphotransferase, EC 2.7.1.107
   ATP + 1,2-Diacyl-sn-glycerol ⇌ ADP + H+ + 1,2-diacyl-sn-glycerol 3-phosphate  (cytosol)
   Genes: apr:Apre_0330 or bcn:Bcen_1660 or cgy:CGLY_01225 or mgry:MSR1_35020

7. ATP:glycerone phosphotransferase, EC 2.7.1.29
   ATP + Glycerone ⇌ ADP + H+ + Glycerone-phosphate  (cytosol)
   Genes: csan:E3227_04290

8. Triacylglycerol acylhydrolase, EC 3.1.1.3
   H2O + Triglyceride ⇌ 1,2-Diacyl-sn-glycerol + Fatty acid + H+  (cytosol)
   Genes: rha:RHA1_ro06372 or ckp:ckrop_0010 or cpl:Cp3995_1788 or crd:CRES_1896 or nno:NONO_c65830 or ntp:CRH09_34420

9. D-Glyceraldehyde:Nad+ Oxidoreductase, EC 1.2.1.3
   H2O + NAD + D-Glyceraldehyde → NADH + 2 H+ + Glycerate  (cytosol)
   Genes: sld:T261_0279

Subsystem: Glycerolipid metabolism